AMP biosynthesis via de novo pathway in Actinomyces massiliensis F0489

Class: Purine metabolism. Proteins placed by automatic annotation (unreviewed entries).

Sub-pathway: AMP from IMP
Step 1 of 2: adenylosuccinate synthase (EC 6.3.4.4). Genes: purA (HMPREF1318_1567, J0NJU6)
  IMP + L-aspartate + GTP = N(6)-(1,2-dicarboxyethyl)-AMP + GDP + phosphate + 2 H(+) [RHEA:15753]
